One subsystem of EMBL GEMs Bradyrhizobium erythrophlei GAS242, a genome-scale metabolic model of Bradyrhizobium erythrophlei GAS242: 117 reactions and 60 genes.
The model file names no subsystems; reactions are grouped by the subsystem or pathway that their identifiers have in BiGG, VMH, KEGG or MetaCyc, so a group may be only a fragment of its pathway.

reaction | equation | compartment | EC | gene rule | PMID
3-oxoacyl-[acyl-carrier-protein] reductase (n-C4:0) | Acetoacetyl-ACP + H+ + NADPH <=> (3R)-3-Hydroxyacyl-[acyl-carrier protein] + NADP+ | cytosol | 1.1.1.100 | WP_079564951.1 or WP_079566947.1 or WP_079568890.1 or WP_079573910.1 | -
3-hydroxyacyl-[acyl-carrier-protein] dehydratase (n-C4:0) | (3R)-3-Hydroxyacyl-[acyl-carrier protein] => But-2-enoyl-[acyl-carrier protein] + H2O | cytosol | 4.2.1.58 | WP_079565708.1 or WP_079568771.1 or WP_079569955.1 | -
Enoyl-[acyl-carrier-protein] reductase (NADH) (n-C4:0) | But-2-enoyl-[acyl-carrier protein] + H+ + NADH => Butyryl-ACP (n-C4:0ACP) + NAD+ | cytosol | 2.3.1.- | WP_079565706.1 or WP_079568415.1 | -
3-oxoacyl-[acyl-carrier-protein] synthase (n-C6:0) | Butyryl-ACP (n-C4:0ACP) + H+ + Malonyl-[acyl-carrier protein] => 3-Oxohexanoyl-[acyl-carrier protein] + Acyl carrier protein + CO2 | cytosol | 2.3.1.86 | WP_079565707.1 or WP_079569018.1 or WP_079570563.1 | -
3-oxoacyl-[acyl-carrier-protein] reductase (n-C6:0) | 3-Oxohexanoyl-[acyl-carrier protein] + H+ + NADPH <=> (R)-3-Hydroxyhexanoyl-[acyl-carrier protein] + NADP+ | cytosol | 2.3.1.86 | WP_079564951.1 or WP_079566947.1 or WP_079568890.1 or WP_079573910.1 | -
3-hydroxyacyl-[acyl-carrier-protein] dehydratase (n-C6:0) | (R)-3-Hydroxyhexanoyl-[acyl-carrier protein] => H2O + Trans-Hex-2-enoyl-[acyl-carrier protein] | cytosol | 4.2.1.59 | WP_079565708.1 or WP_079568771.1 or WP_079569955.1 | -
Enoyl-[acyl-carrier-protein] reductase (NADH) (n-C6:0) | H+ + NADH + Trans-Hex-2-enoyl-[acyl-carrier protein] => Hexanoyl-ACP (n-C6:0ACP) + NAD+ | cytosol | 2.3.1.- | WP_079565706.1 or WP_079568415.1 | -
3-oxoacyl-[acyl-carrier-protein] synthase (n-C8:0) | H+ + Hexanoyl-ACP (n-C6:0ACP) + Malonyl-[acyl-carrier protein] => 3-Oxooctanoyl-[acyl-carrier protein] + Acyl carrier protein + CO2 | cytosol | 2.3.1.86 | WP_079565707.1 or WP_079569018.1 or WP_079570563.1 | -
3-oxoacyl-[acyl-carrier-protein] reductase (n-C8:0) | 3-Oxooctanoyl-[acyl-carrier protein] + H+ + NADPH <=> (R)-3-Hydroxyoctanoyl-[acyl-carrier protein] + NADP+ | cytosol | 2.3.1.86 | WP_079564951.1 or WP_079566947.1 or WP_079568890.1 or WP_079573910.1 | -
3-hydroxyacyl-[acyl-carrier-protein] dehydratase (n-C8:0) | (R)-3-Hydroxyoctanoyl-[acyl-carrier protein] => H2O + Trans-Oct-2-enoyl-[acyl-carrier protein] | cytosol | 4.2.1.59 | WP_079565708.1 or WP_079568771.1 or WP_079569955.1 | -
Enoyl-[acyl-carrier-protein] reductase (NADH) (n-C8:0) | H+ + NADH + Trans-Oct-2-enoyl-[acyl-carrier protein] => NAD+ + Octanoyl-ACP (n-C8:0ACP) | cytosol | 2.3.1.- | WP_079565706.1 or WP_079568415.1 | -
3-oxoacyl-[acyl-carrier-protein] synthase (n-C10:0) | H+ + Malonyl-[acyl-carrier protein] + Octanoyl-ACP (n-C8:0ACP) => 3-Oxodecanoyl-[acyl-carrier protein] + Acyl carrier protein + CO2 | cytosol | 2.3.1.86 | WP_079565707.1 or WP_079569018.1 or WP_079570563.1 | -
3-oxoacyl-[acyl-carrier-protein] reductase (n-C10:0) | 3-Oxodecanoyl-[acyl-carrier protein] + H+ + NADPH <=> (R)-3-Hydroxydecanoyl-[acyl-carrier protein] + NADP+ | cytosol | 2.3.1.86 | WP_079564951.1 or WP_079566947.1 or WP_079568890.1 or WP_079573910.1 | -
3-hydroxyacyl-[acyl-carrier-protein] dehydratase (n-C10:0) | (R)-3-Hydroxydecanoyl-[acyl-carrier protein] => H2O + Trans-Dec-2-enoyl-[acyl-carrier protein] | cytosol | 4.2.1.59 | WP_079565708.1 or WP_079568771.1 or WP_079569955.1 | -
Enoyl-[acyl-carrier-protein] reductase (NADH) (n-C10:0) | H+ + NADH + Trans-Dec-2-enoyl-[acyl-carrier protein] => Decanoyl-ACP (n-C10:0ACP) + NAD+ | cytosol | 2.3.1.- | WP_079565706.1 or WP_079568415.1 | -
3-oxoacyl-[acyl-carrier-protein] synthase (n-C12:0) | Decanoyl-ACP (n-C10:0ACP) + H+ + Malonyl-[acyl-carrier protein] => 3-Oxododecanoyl-[acyl-carrier protein] + Acyl carrier protein + CO2 | cytosol | 2.3.1.86 | WP_079565707.1 or WP_079569018.1 or WP_079570563.1 | -
3-oxoacyl-[acyl-carrier-protein] reductase (n-C12:0) | 3-Oxododecanoyl-[acyl-carrier protein] + H+ + NADPH <=> (R)-3-Hydroxydodecanoyl-[acyl-carrier protein] + NADP+ | cytosol | 2.3.1.86 | WP_079564951.1 or WP_079566947.1 or WP_079568890.1 or WP_079573910.1 | -
3-hydroxyacyl-[acyl-carrier-protein] dehydratase (n-C12:0) | (R)-3-Hydroxydodecanoyl-[acyl-carrier protein] => H2O + Trans-Dodec-2-enoyl-[acyl-carrier protein] | cytosol | 4.2.1.59 | WP_079565708.1 or WP_079568771.1 or WP_079569955.1 | -
Enoyl-[acyl-carrier-protein] reductase (NADH) (n-C12:0) | H+ + NADH + Trans-Dodec-2-enoyl-[acyl-carrier protein] => Dodecanoyl-ACP (n-C12:0ACP) + NAD+ | cytosol | 2.3.1.- | WP_079565706.1 or WP_079568415.1 | -
3-oxoacyl-[acyl-carrier-protein] synthase (n-C14:0) | Dodecanoyl-ACP (n-C12:0ACP) + H+ + Malonyl-[acyl-carrier protein] => 3-Oxotetradecanoyl-[acyl-carrier protein] + Acyl carrier protein + CO2 | cytosol | 2.3.1.86 | WP_079565707.1 or WP_079569018.1 or WP_079570563.1 | -
3-oxoacyl-[acyl-carrier-protein] reductase (n-C14:0) | 3-Oxotetradecanoyl-[acyl-carrier protein] + H+ + NADPH <=> (R)-3-Hydroxytetradecanoyl-[acyl-carrier protein] + NADP+ | cytosol | 2.3.1.86 | WP_079564951.1 or WP_079566947.1 or WP_079568890.1 or WP_079573910.1 | -
3-hydroxyacyl-[acyl-carrier-protein] dehydratase (n-C14:0) | (R)-3-Hydroxytetradecanoyl-[acyl-carrier protein] => H2O + Trans-Tetradec-2-enoyl-[acyl-carrier protein] | cytosol | 4.2.1.59 | WP_079565708.1 or WP_079568771.1 or WP_079569955.1 | -
Enoyl-[acyl-carrier-protein] reductase (NADH) (n-C14:0) | H+ + NADH + Trans-Tetradec-2-enoyl-[acyl-carrier protein] => Myristoyl-ACP (n-C14:0ACP) + NAD+ | cytosol | 2.3.1.- | WP_079565706.1 or WP_079568415.1 | -
3-oxoacyl-[acyl-carrier-protein] synthase (n-C16:0) | H+ + Malonyl-[acyl-carrier protein] + Myristoyl-ACP (n-C14:0ACP) => 3-Oxohexadecanoyl-[acyl-carrier protein] + Acyl carrier protein + CO2 | cytosol | 2.3.1.86 | WP_079565707.1 or WP_079569018.1 or WP_079570563.1 | -
3-oxoacyl-[acyl-carrier-protein] reductase (n-C16:0) | 3-Oxohexadecanoyl-[acyl-carrier protein] + H+ + NADPH <=> R-3-hydroxypalmitoyl-[acyl-carrier protein] + NADP+ | cytosol | 2.3.1.86 | WP_079564951.1 or WP_079566947.1 or WP_079568890.1 or WP_079573910.1 | -
3-hydroxyacyl-[acyl-carrier-protein] dehydratase (n-C16:0) | R-3-hydroxypalmitoyl-[acyl-carrier protein] => H2O + Trans-Hexadec-2-enoyl-[acyl-carrier protein] | cytosol | 4.2.1.59 | WP_079565708.1 or WP_079568771.1 or WP_079569955.1 | -
Enoyl-[acyl-carrier-protein] reductase (NADH) (n-C16:0) | H+ + NADH + Trans-Hexadec-2-enoyl-[acyl-carrier protein] => NAD+ + Palmitoyl-ACP (n-C16:0ACP) | cytosol | 1.3.1.9 | WP_079565706.1 or WP_079568415.1 | -
3-oxoacyl-[acyl-carrier-protein] synthase (n-C18:0) | H+ + Malonyl-[acyl-carrier protein] + Palmitoyl-ACP (n-C16:0ACP) => 3-Oxooctadecanoyl-[acyl-carrier protein] + Acyl carrier protein + CO2 | cytosol | 2.3.1.41 | WP_079565707.1 or WP_079569018.1 or WP_079570563.1 | -
3-oxoacyl-[acyl-carrier-protein] reductase (n-C18:0) | 3-Oxooctadecanoyl-[acyl-carrier protein] + H+ + NADPH <=> (R)-3-Hydroxyoctadecanoyl-[acyl-carrier protein] + NADP+ | cytosol | 1.1.1.100 | WP_079564951.1 or WP_079566947.1 or WP_079568890.1 or WP_079573910.1 | -
3-hydroxyacyl-[acyl-carrier-protein] dehydratase (n-C18:0) | (R)-3-Hydroxyoctadecanoyl-[acyl-carrier protein] => H2O + Trans-octadec-2-enoyl-[acyl-carrier protein] | cytosol | 4.2.1.61 | WP_079565708.1 or WP_079568771.1 or WP_079569955.1 | -
Enoyl-[acyl-carrier-protein] reductase (NADH) (n-C18:0) | H+ + NADH + Trans-octadec-2-enoyl-[acyl-carrier protein] => NAD+ + Octadecanoyl-ACP (n-C18:0ACP) | cytosol | 1.3.1.9 | WP_079565706.1 or WP_079568415.1 | -
Enoyl-[acyl-carrier-protein] reductase (NADPH) (n-C18:0) | H+ + NADPH + Trans-octadec-2-enoyl-[acyl-carrier protein] => NADP+ + Octadecanoyl-ACP (n-C18:0ACP) | cytosol | 1.3.1.10 | WP_079565706.1 or WP_079572582.1 | -
Acyl-[acyl-carrier-protein] synthetase (n-C14:0) | Acyl carrier protein + ATP + Tetradecanoate (n-C14:0) => AMP + Myristoyl-ACP (n-C14:0ACP) + Diphosphate | cytosol | 6.2.1.20 | WP_079574237.1 | -
Acyl-[acyl-carrier-protein] synthetase  (n-C14:1) | Acyl carrier protein + ATP + Tetradecenoate (n-C14:1) => AMP + Diphosphate + Cis-tetradec-7-enoyl-[acyl-carrier protein] (n-C14:1) | cytosol | 6.2.1.20 | WP_079574237.1 | -
3-oxoacyl-[acyl-carrier-protein] synthase (n-C16:1) | H+ + Malonyl-[acyl-carrier protein] + Cis-tetradec-7-enoyl-[acyl-carrier protein] (n-C14:1) => 3-oxo-cis-palm-9-eoyl-[acyl-carrier protein] + Acyl carrier protein + CO2 | cytosol | 2.3.1.41 | WP_079565707.1 or WP_079569018.1 or WP_079570563.1 | -
3-oxoacyl-[acyl-carrier-protein] reductase (n-C16:1) | 3-oxo-cis-palm-9-eoyl-[acyl-carrier protein] + H+ + NADPH => (R)-3-hydroxy-cis-palm-9-eoyl-[acyl-carrier protein] + NADP+ | cytosol | 1.1.1.100 | WP_079564951.1 or WP_079566947.1 or WP_079568890.1 or WP_079573910.1 | -
3-hydroxyacyl-[acyl-carrier-protein] dehydratase (n-C16:1) | (R)-3-hydroxy-cis-palm-9-eoyl-[acyl-carrier protein] => H2O + Trans-3-cis-9-palmitoleoyl-[acyl-carrier protein] | cytosol | 4.2.1.61 | WP_079565708.1 or WP_079568771.1 or WP_079569955.1 | -
Enoyl-[acyl-carrier-protein] reductase (NADH) (n-C16:1) | H+ + NADH + Trans-3-cis-9-palmitoleoyl-[acyl-carrier protein] => Cis-hexadec-9-enoyl-[acyl-carrier protein] (n-C16:1) + NAD+ | cytosol | 1.3.1.9 | WP_079565706.1 or WP_079568415.1 | -
3-oxoacyl-[acyl-carrier-protein] synthase (n-C18:1) | H+ + Cis-hexadec-9-enoyl-[acyl-carrier protein] (n-C16:1) + Malonyl-[acyl-carrier protein] => 3-oxo-cis-vacc-11-enoyl-[acyl-carrier protein] + Acyl carrier protein + CO2 | cytosol | 2.3.1.179 | WP_079565707.1 or WP_079569018.1 or WP_079570563.1 | -
3-oxoacyl-[acyl-carrier-protein] reductase (n-C18:1) | 3-oxo-cis-vacc-11-enoyl-[acyl-carrier protein] + H+ + NADPH => (R)-3-hydroxy-cis-vacc-11-enoyl-[acyl-carrier protein] + NADP+ | cytosol | 1.1.1.100 | WP_079564951.1 or WP_079566947.1 or WP_079568890.1 or WP_079573910.1 | -
3-hydroxyacyl-[acyl-carrier-protein] dehydratase (n-C18:1) | (R)-3-hydroxy-cis-vacc-11-enoyl-[acyl-carrier protein] => H2O + Trans-3-cis-11-vacceoyl-[acyl-carrier protein] | cytosol | 4.2.1.61 | WP_079565708.1 or WP_079568771.1 or WP_079569955.1 | -
Enoyl-[acyl-carrier-protein] reductase (NADH) (n-C18:1) | H+ + NADH + Trans-3-cis-11-vacceoyl-[acyl-carrier protein] => NAD+ + Cis-octadec-11-enoyl-[acyl-carrier protein] (n-C18:1) | cytosol | 1.3.1.9 | WP_079565706.1 or WP_079568415.1 | -
Enoyl-[acyl-carrier-protein] reductase (NADPH) (n-C18:1) | H+ + NADPH + Trans-3-cis-11-vacceoyl-[acyl-carrier protein] => NADP+ + Cis-octadec-11-enoyl-[acyl-carrier protein] (n-C18:1) | cytosol | 1.3.1.10 | WP_079565706.1 or WP_079572582.1 | -
Acyl-[acyl-carrier-protein] synthetase  (n-C16:0) | Acyl carrier protein + ATP + Hexadecanoate (n-C16:0) => AMP + Palmitoyl-ACP (n-C16:0ACP) + Diphosphate | cytosol | 6.2.1.20 | WP_079574237.1 | -
Acyl-[acyl-carrier-protein] synthetase  (n-C16:1) | Acyl carrier protein + ATP + Hexadecenoate (n-C16:1) => AMP + Cis-hexadec-9-enoyl-[acyl-carrier protein] (n-C16:1) + Diphosphate | cytosol | - | WP_079574237.1 | -
Acyl-[acyl-carrier-protein] synthetase  (n-C18:1) | Acyl carrier protein + ATP + Octadecenoate (n-C18:1) => AMP + Cis-octadec-11-enoyl-[acyl-carrier protein] (n-C18:1) + Diphosphate | cytosol | - | WP_079574237.1 | -
Acyl-[acyl-carrier-protein] synthetase  (n-C18:0) | Acyl carrier protein + ATP + Octadecanoate (n-C18:0) => AMP + Octadecanoyl-ACP (n-C18:0ACP) + Diphosphate | cytosol | 6.2.1.20 | WP_079574237.1 | -
Acyl-[acyl-carrier-protein] synthetase  (n-C12:0) | Acyl carrier protein + ATP + Dodecanoate (n-C12:0) => AMP + Dodecanoyl-ACP (n-C12:0ACP) + Diphosphate | cytosol | 6.2.1. | WP_079574237.1 | -
Acyl-[acyl-carrier-protein] synthetase  (n-C10:0) | Acyl carrier protein + ATP + Decanoate (n-C10:0) => AMP + Decanoyl-ACP (n-C10:0ACP) + Diphosphate | cytosol | 6.2.1.20 | WP_079574237.1 | -
Acyl-[acyl-carrier-protein] synthetase  (n-C8:0) | Acyl carrier protein + ATP + Octanoate (n-C8:0) => AMP + Octanoyl-ACP (n-C8:0ACP) + Diphosphate | cytosol | 6.2.1. | WP_079574237.1 | -
Enoyl-[acyl-carrier-protein] reductase (NADPH) (n-C16:1) | H+ + NADPH + Trans-3-cis-9-palmitoleoyl-[acyl-carrier protein] => Cis-hexadec-9-enoyl-[acyl-carrier protein] (n-C16:1) + NADP+ | cytosol | 1.3.1.10 | WP_079565706.1 or WP_079572582.1 | -
Enoyl-[acyl-carrier-protein] reductase (NADPH) (n-C16:0) | H+ + NADPH + Trans-Hexadec-2-enoyl-[acyl-carrier protein] => NADP+ + Palmitoyl-ACP (n-C16:0ACP) | cytosol | 1.3.1.10 | WP_079565706.1 or WP_079572582.1 | -
Enoyl-[acyl-carrier-protein] reductase (NADPH) (n-C14:0) | H+ + NADPH + Trans-Tetradec-2-enoyl-[acyl-carrier protein] => Myristoyl-ACP (n-C14:0ACP) + NADP+ | cytosol | 2.3.1.86 | WP_079565706.1 or WP_079572582.1 | -
Enoyl-[acyl-carrier-protein] reductase (NADPH) (n-C12:0) | H+ + NADPH + Trans-Dodec-2-enoyl-[acyl-carrier protein] => Dodecanoyl-ACP (n-C12:0ACP) + NADP+ | cytosol | 2.3.1.86 | WP_079565706.1 or WP_079572582.1 | -
Enoyl-[acyl-carrier-protein] reductase (NADPH) (n-C10:0) | H+ + NADPH + Trans-Dec-2-enoyl-[acyl-carrier protein] => Decanoyl-ACP (n-C10:0ACP) + NADP+ | cytosol | 2.3.1.86 | WP_079565706.1 or WP_079572582.1 | -
Trans-2-decenoyl-ACP isomerase | Trans-Dec-2-enoyl-[acyl-carrier protein] <=> Cis-dec-3-enoyl-[acyl-carrier protein] (n-C10:1) | cytosol | - | WP_079565708.1 or WP_079569955.1 | -
3-oxoacyl-[acyl-carrier-protein] synthase (n-C12:1) | Cis-dec-3-enoyl-[acyl-carrier protein] (n-C10:1) + H+ + Malonyl-[acyl-carrier protein] => 3-oxo-cis-dodec-5-enoyl-[acyl-carrier protein] + Acyl carrier protein + CO2 | cytosol | 2.3.1.41 | WP_079565707.1 or WP_079569018.1 or WP_079570563.1 | -
3-oxoacyl-[acyl-carrier-protein] reductase (n-C12:1) | 3-oxo-cis-dodec-5-enoyl-[acyl-carrier protein] + H+ + NADPH => (R)-3-hydroxy-cis-dodec-5-enoyl-[acyl-carrier protein] + NADP+ | cytosol | 1.1.1.100 | WP_079564951.1 or WP_079566947.1 or WP_079568890.1 or WP_079573910.1 | -
3-hydroxyacyl-[acyl-carrier-protein] dehydratase (n-C12:1) | (R)-3-hydroxy-cis-dodec-5-enoyl-[acyl-carrier protein] => H2O + Trans-3-cis-5-dodecenoyl-[acyl-carrier protein] | cytosol | 4.2.1.61 | WP_079565708.1 or WP_079568771.1 or WP_079569955.1 | -
Enoyl-[acyl-carrier-protein] reductase (NADH) (n-C12:1) | H+ + NADH + Trans-3-cis-5-dodecenoyl-[acyl-carrier protein] => Cis-dodec-5-enoyl-[acyl-carrier protein] (n-C12:1) + NAD+ | cytosol | 1.3.1.9 | WP_079565706.1 or WP_079568415.1 | -
3-oxoacyl-[acyl-carrier-protein] synthase (n-C14:1) | Cis-dodec-5-enoyl-[acyl-carrier protein] (n-C12:1) + H+ + Malonyl-[acyl-carrier protein] => 3-oxo-cis-myristol-7-eoyl-[acyl-carrier protein] + Acyl carrier protein + CO2 | cytosol | 2.3.1.41 | WP_079565707.1 or WP_079569018.1 or WP_079570563.1 | -
3-oxoacyl-[acyl-carrier-protein] reductase (n-C14:1) | 3-oxo-cis-myristol-7-eoyl-[acyl-carrier protein] + H+ + NADPH => (R)-3-hydroxy-cis-myristol-7-eoyl-[acyl-carrier protein] + NADP+ | cytosol | 1.1.1.100 | WP_079564951.1 or WP_079566947.1 or WP_079568890.1 or WP_079573910.1 | -
3-hydroxyacyl-[acyl-carrier-protein] dehydratase (n-C14:1) | (R)-3-hydroxy-cis-myristol-7-eoyl-[acyl-carrier protein] => H2O + Trans-3-cis-7-myristoleoyl-[acyl-carrier protein] | cytosol | 4.2.1.61 | WP_079565708.1 or WP_079568771.1 or WP_079569955.1 | -
Enoyl-[acyl-carrier-protein] reductase (NADH) (n-C14:1) | H+ + NADH + Trans-3-cis-7-myristoleoyl-[acyl-carrier protein] => NAD+ + Cis-tetradec-7-enoyl-[acyl-carrier protein] (n-C14:1) | cytosol | 1.3.1.9 | WP_079565706.1 or WP_079568415.1 | -
Enoyl-[acyl-carrier-protein] reductase (NADPH) (n-C14:1) | H+ + NADPH + Trans-3-cis-7-myristoleoyl-[acyl-carrier protein] => NADP+ + Cis-tetradec-7-enoyl-[acyl-carrier protein] (n-C14:1) | cytosol | 1.3.1.10 | WP_079565706.1 or WP_079572582.1 | -
Enoyl-[acyl-carrier-protein] reductase (NADPH) (n-C12:1) | H+ + NADPH + Trans-3-cis-5-dodecenoyl-[acyl-carrier protein] => Cis-dodec-5-enoyl-[acyl-carrier protein] (n-C12:1) + NADP+ | cytosol | 1.3.1.10 | WP_079565706.1 or WP_079572582.1 | -
Enoyl-[acyl-carrier-protein] reductase (NADPH) (n-C8:0) | H+ + NADPH + Trans-Oct-2-enoyl-[acyl-carrier protein] => NADP+ + Octanoyl-ACP (n-C8:0ACP) | cytosol | 2.3.1.86 | WP_079565706.1 or WP_079572582.1 | -
Enoyl-[acyl-carrier-protein] reductase (NADPH) (n-C6:0) | H+ + NADPH + Trans-Hex-2-enoyl-[acyl-carrier protein] => Hexanoyl-ACP (n-C6:0ACP) + NADP+ | cytosol | 2.3.1.86 | WP_079565706.1 or WP_079572582.1 | -
Enoyl-[acyl-carrier-protein] reductase (NADPH) (n-C4:0) | But-2-enoyl-[acyl-carrier protein] + H+ + NADPH => Butyryl-ACP (n-C4:0ACP) + NADP+ | cytosol | 2.3.1.86 | WP_079565706.1 or WP_079572582.1 | -
D-alanine-D-alanine ligase (reversible) | 2 D-Alanine + ATP <=> ADP + D-Alanyl-D-alanine + H+ + Phosphate | cytosol | 6.3.2.4 | WP_079564047.1 | -
UDP-N-acetylmuramoyl-L-alanyl-D-glutamyl-meso-2,6-diaminopimeloyl-D-alanyl-D-alanine synthetase | D-Alanyl-D-alanine + ATP + UDP-N-acetylmuramoyl-L-alanyl-D-gamma-glutamyl-meso-2,6-diaminopimelate => ADP + H+ + Phosphate + UDP-N-acetylmuramoyl-L-alanyl-D-glutamyl-meso-2,6-diaminopimeloyl-D-alanyl-D-alanine | cytosol | 6.3.2.10 | WP_079564058.1 | -
Phospho-N-acetylmuramoyl-pentapeptide-transferase (meso-2,6-diaminopimelate) | Undecaprenyl phosphate + UDP-N-acetylmuramoyl-L-alanyl-D-glutamyl-meso-2,6-diaminopimeloyl-D-alanyl-D-alanine => Undecaprenyl-diphospho-N-acetylmuramoyl-L-alanyl-D-glutamyl-meso-2,6-diaminopimeloyl-D-alanyl-D-alanine + UMP | cytosol | 2.7.8.13 | WP_079564057.1 or WP_079571840.1 | -
UDP-N-acetylglucosamine-N-acetylmuramyl-(pentapeptide)pyrophosphoryl-undecaprenol N-acetylglucosamine transferase | UDP-N-acetyl-D-glucosamine + Undecaprenyl-diphospho-N-acetylmuramoyl-L-alanyl-D-glutamyl-meso-2,6-diaminopimeloyl-D-alanyl-D-alanine => H+ + Undecaprenyl-diphospho-N-acetylmuramoyl-(N-acetylglucosamine)-L-ala-D-glu-meso-2,6-diaminopimeloyl-D-ala-D-ala + UDP | cytosol | 2.4.1.227 | WP_079564052.1 | -
Ethanolamine ammonia-lyase | Ethanolamine => Acetaldehyde + Ammonium | cytosol | 4.3.1.7 | WP_079567938.1 and WP_079567940.1 | -
Fatty-acid-CoA ligase (decanoate transport via vectoral Co-A coupling) | ATP [cytosol] + CoA [cytosol] + Decanoate (n-C10:0) [periplasm] + H+ [periplasm] => AMP [cytosol] + Decanoyl-CoA (n-C10:0CoA) [cytosol] + H+ [cytosol] + Diphosphate [cytosol] | several | - | WP_079564802.1 or WP_079565672.1 or WP_079566670.1 or WP_079566946.1 or WP_079568104.1 or WP_079570338.1 or WP_079570367.1 or WP_079571741.1 or WP_079572602.1 or WP_079573652.1 | -
Fatty-acid-CoA thioesterase (decanoate) | Decanoyl-CoA (n-C10:0CoA) + H2O => CoA + Decanoate (n-C10:0) + H+ | cytosol | 3.1.2.2 | WP_079565862.1 | -
Fatty-acid-CoA ligase (dodecanoate transport via vectoral Co-A coupling) | ATP [cytosol] + CoA [cytosol] + Dodecanoate (n-C12:0) [periplasm] + H+ [periplasm] => AMP [cytosol] + Dodecanoyl-CoA (n-C12:0CoA) [cytosol] + H+ [cytosol] + Diphosphate [cytosol] | several | - | WP_079564802.1 or WP_079565672.1 or WP_079566670.1 or WP_079566946.1 or WP_079568104.1 or WP_079570338.1 or WP_079570367.1 or WP_079571741.1 or WP_079572602.1 or WP_079573652.1 | -
Fatty-acid-CoA thioesterase (dodecanoate) | Dodecanoyl-CoA (n-C12:0CoA) + H2O => CoA + Dodecanoate (n-C12:0) + H+ | cytosol | 3.1.2.2 | WP_079565862.1 | -
Fatty-acid-CoA ligase (tetradecanoate transport via vectoral Co-A coupling) | ATP [cytosol] + CoA [cytosol] + H+ [periplasm] + Tetradecanoate (n-C14:0) [periplasm] => AMP [cytosol] + H+ [cytosol] + Diphosphate [cytosol] + Tetradecanoyl-CoA (n-C14:0CoA) [cytosol] | several | - | WP_079564802.1 or WP_079565672.1 or WP_079566670.1 or WP_079566946.1 or WP_079568104.1 or WP_079570338.1 or WP_079570367.1 or WP_079571741.1 or WP_079572602.1 or WP_079573652.1 | -
Fatty-acid-CoA thioesterase (tetradecanoate) | H2O + Tetradecanoyl-CoA (n-C14:0CoA) => CoA + H+ + Tetradecanoate (n-C14:0) | cytosol | 3.1.2.2 | WP_079564311.1 or WP_079565862.1 | -
Fatty-acid-CoA ligase (tetradecenoate transport via vectoral Co-A coupling) | ATP [cytosol] + CoA [cytosol] + H+ [periplasm] + Tetradecenoate (n-C14:1) [periplasm] => AMP [cytosol] + H+ [cytosol] + Diphosphate [cytosol] + Tetradecenoyl-CoA (n-C14:1CoA) [cytosol] | several | - | WP_079565672.1 or WP_079566670.1 or WP_079566946.1 or WP_079568104.1 or WP_079570367.1 or WP_079571741.1 or WP_079572602.1 or WP_079573652.1 | -
Fatty-acid-CoA thioesterase (tetradecenoate) | H2O + Tetradecenoyl-CoA (n-C14:1CoA) => CoA + H+ + Tetradecenoate (n-C14:1) | cytosol | - | WP_079565862.1 | -
Fatty-acid-CoA ligase (hexadecanoate transport via vectoral Co-A coupling) | ATP [cytosol] + CoA [cytosol] + H+ [periplasm] + Hexadecanoate (n-C16:0) [periplasm] => AMP [cytosol] + H+ [cytosol] + Palmitoyl-CoA (n-C16:0CoA) [cytosol] + Diphosphate [cytosol] | several | - | WP_079564802.1 or WP_079565672.1 or WP_079566670.1 or WP_079566946.1 or WP_079568104.1 or WP_079570338.1 or WP_079570367.1 or WP_079571741.1 or WP_079572602.1 or WP_079573652.1 | -
Fatty-acid-CoA thioesterase (hexadecanoate) | H2O + Palmitoyl-CoA (n-C16:0CoA) => CoA + H+ + Hexadecanoate (n-C16:0) | cytosol | 3.1.2.22 | WP_079564311.1 or WP_079565862.1 | -
Fatty-acid-CoA ligase (hexadecenoate transport via vectoral Co-A coupling) | ATP [cytosol] + CoA [cytosol] + H+ [periplasm] + Hexadecenoate (n-C16:1) [periplasm] => AMP [cytosol] + H+ [cytosol] + Hexadecenoyl-CoA (n-C16:1CoA) [cytosol] + Diphosphate [cytosol] | several | - | WP_079565672.1 or WP_079566670.1 or WP_079566946.1 or WP_079568104.1 or WP_079570367.1 or WP_079571741.1 or WP_079572602.1 or WP_079573652.1 | -
Fatty-acid-CoA thioesterase (hexadecenoate) | H2O + Hexadecenoyl-CoA (n-C16:1CoA) => CoA + H+ + Hexadecenoate (n-C16:1) | cytosol | - | WP_079564311.1 or WP_079565862.1 | -
Fatty-acid-CoA ligase (octadecanoate transport via vectoral Co-A coupling) | ATP [cytosol] + CoA [cytosol] + H+ [periplasm] + Octadecanoate (n-C18:0) [periplasm] => AMP [cytosol] + H+ [cytosol] + Diphosphate [cytosol] + Stearoyl-CoA (n-C18:0CoA) [cytosol] | several | - | WP_079565672.1 or WP_079566670.1 or WP_079566946.1 or WP_079568104.1 or WP_079570367.1 or WP_079571741.1 or WP_079572602.1 or WP_079573652.1 | -
Fatty-acid-CoA thioesterase (octadecanoate) | H2O + Stearoyl-CoA (n-C18:0CoA) => CoA + H+ + Octadecanoate (n-C18:0) | cytosol | 3.1.2.2 | WP_079565862.1 | -
Fatty-acid-CoA ligase (octadecenoate transport via vectoral Co-A coupling) | ATP [cytosol] + CoA [cytosol] + H+ [periplasm] + Octadecenoate (n-C18:1) [periplasm] => AMP [cytosol] + H+ [cytosol] + Octadecenoyl-CoA (n-C18:1CoA) [cytosol] + Diphosphate [cytosol] | several | - | WP_079565672.1 or WP_079566670.1 or WP_079566946.1 or WP_079568104.1 or WP_079570367.1 or WP_079571741.1 or WP_079572602.1 or WP_079573652.1 | -
Fatty-acid-CoA thioesterase (octadecenoate) | H2O + Octadecenoyl-CoA (n-C18:1CoA) => CoA + H+ + Octadecenoate (n-C18:1) | cytosol | - | WP_079565862.1 | -
Fatty-acid-CoA ligase (hexanoate transport via vectoral Co-A coupling) | ATP [cytosol] + CoA [cytosol] + H+ [periplasm] + Hexanoate (n-C6:0) [periplasm] => AMP [cytosol] + H+ [cytosol] + Hexanoyl-CoA (n-C6:0CoA) [cytosol] + Diphosphate [cytosol] | several | - | WP_079564802.1 or WP_079565672.1 or WP_079566670.1 or WP_079566946.1 or WP_079568104.1 or WP_079570338.1 or WP_079570367.1 or WP_079571741.1 or WP_079572602.1 or WP_079573652.1 | -
Fatty-acid-CoA thioesterase (hexanoate) | H2O + Hexanoyl-CoA (n-C6:0CoA) => CoA + H+ + Hexanoate (n-C6:0) | cytosol | - | WP_079565862.1 | -
Fatty-acid-CoA ligase (octanoate transport via vectoral Co-A coupling) | ATP [cytosol] + CoA [cytosol] + H+ [periplasm] + Octanoate (n-C8:0) [periplasm] => AMP [cytosol] + H+ [cytosol] + Octanoyl-CoA (n-C8:0CoA) [cytosol] + Diphosphate [cytosol] | several | - | WP_079564802.1 or WP_079565672.1 or WP_079566670.1 or WP_079566946.1 or WP_079568104.1 or WP_079570338.1 or WP_079570367.1 or WP_079571741.1 or WP_079572602.1 or WP_079573652.1 | -
Fatty-acid-CoA thioesterase (octanoate) | H2O + Octanoyl-CoA (n-C8:0CoA) => CoA + H+ + Octanoate (n-C8:0) | cytosol | - | WP_079565862.1 | -
Glucosamine-1-phosphate N-acetyltransferase | Acetyl-CoA + D-Glucosamine 1-phosphate => N-Acetyl-D-glucosamine 1-phosphate + CoA + H+ | cytosol | 2.3.1.157 | WP_079569595.1 | -
UDP-N-acetylglucosamine diphosphorylase | N-Acetyl-D-glucosamine 1-phosphate + H+ + UTP => Diphosphate + UDP-N-acetyl-D-glucosamine | cytosol | 2.7.7.23 | WP_079569595.1 | -
UDP-N-acetylglucosamine 1-carboxyvinyltransferase | Phosphoenolpyruvate + UDP-N-acetyl-D-glucosamine => Phosphate + UDP-N-acetyl-3-O-(1-carboxyvinyl)-D-glucosamine | cytosol | 2.5.1.7 | WP_079565658.1 or WP_079566620.1 | -
UDP-N-acetylenolpyruvoylglucosamine reductase | H+ + NADPH + UDP-N-acetyl-3-O-(1-carboxyvinyl)-D-glucosamine => NADP+ + UDP-N-acetylmuramate | cytosol | 1.3.1.98 | WP_079564049.1 | -
UDP-N-acetylmuramoyl-L-alanine synthetase | L-Alanine + ATP + UDP-N-acetylmuramate => ADP + H+ + Phosphate + UDP-N-acetylmuramoyl-L-alanine | cytosol | 6.3.2.8 | WP_079564050.1 | -
UDP-N-acetylmuramoyl-L-alanyl-D-glutamate synthetase | ATP + D-Glutamate + UDP-N-acetylmuramoyl-L-alanine => ADP + H+ + Phosphate + UDP-N-acetylmuramoyl-L-alanyl-D-glutamate | cytosol | 6.3.2.9 | WP_079564055.1 | -
UDP-N-acetylmuramoyl-L-alanyl-D-glutamyl-meso-2,6-diaminopimelate synthetase | Meso-2,6-Diaminoheptanedioate + ATP + UDP-N-acetylmuramoyl-L-alanyl-D-glutamate => ADP + H+ + Phosphate + UDP-N-acetylmuramoyl-L-alanyl-D-gamma-glutamyl-meso-2,6-diaminopimelate | cytosol | 6.3.2.13 | WP_079572750.1 | -
UTP-glucose-1-phosphate uridylyltransferase (irreversible) | D-Glucose 1-phosphate + H+ + UTP => Diphosphate + UDPglucose | cytosol | 2.7.7.9 | WP_079565015.1 | -
UDPglucose 6-dehydrogenase | H2O + 2 NAD+ + UDPglucose => 3 H+ + 2 NADH + UDP-D-glucuronate | cytosol | 1.1.1.22 | WP_079568386.1 | -
Glutamine-fructose-6-phosphate transaminase | D-Fructose 6-phosphate + L-Glutamine => D-Glucosamine 6-phosphate + L-Glutamate | cytosol | 2.6.1.16 | WP_079566253.1 or WP_079569594.1 | -
Phosphoglucosamine mutase | D-Glucosamine 1-phosphate <=> D-Glucosamine 6-phosphate | cytosol | 5.4.2.10 | WP_079565290.1 or WP_079567227.1 or WP_079567252.1 | -
Glutamate racemase | D-Glutamate <=> L-Glutamate | cytosol | 5.1.1.3 | WP_079571495.1 | -
Murein D,D-carboxypeptidase (murein5px4p) (periplasm) | H2O + Two disacharide linked murein units, pentapeptide crosslinked tetrapeptide (A2pm->D-ala) (middle of chain) => D-Alanine + Two disacharide linked murein units, tetrapeptide corsslinked tetrapeptide (A2pm->D-ala) (middle of chain) | extracellular space | 3.4.16.4 | WP_079566671.1 | -
Murein D,D-carboxypeptidase (murein5px4px4p) (periplasm) | H2O + Three disacharide linked murein units (pentapeptide crosslinked tetrapeptide (A2pm->D-ala) tetrapeptide corsslinked tetrapeptide (A2pm->D-ala)) (middle of chain) => D-Alanine + Three disacharide linked murein units (tetrapeptide crosslinked tetrapeptide (A2pm->D-ala) & tetrapeptide corsslinked tetrapeptide (A2pm->D-ala)) (middle of chain) | extracellular space | 3.4.16.4 | WP_079566671.1 | -
Murein D,D-carboxypeptidase (murein5p5p) (periplasm) | H2O + Two linked disacharide pentapeptide murein units (uncrosslinked, middle of chain) => D-Alanine + Two linked disacharide pentapeptide and tetrapeptide murein units (uncrosslinked, middle of chain) | extracellular space | 3.4.16.4 | WP_079566671.1 | -
Murein D,D-carboxypeptidase (murein5p4p) (periplasm) | H2O + Two linked disacharide pentapeptide and tetrapeptide murein units (uncrosslinked, middle of chain) => D-Alanine + Two linked disacharide tetrapeptide murein units (uncrosslinked, middle of chain) | extracellular space | 3.4.16.4 | WP_079566671.1 | -
Murein D,D-carboxypeptidase (murein5p3p) (periplasm) | H2O + Two linked disacharide pentapeptide and tripeptide murein units (uncrosslinked, middle of chain) => D-Alanine + Two linked disacharide tetrapeptide and tripeptide murein units (uncrosslinked, middle of chain) | extracellular space | 3.4.16.4 | WP_079566671.1 | -
Myo-inositol 1-phosphatase | H2O + 1D-myo-Inositol 1-phosphate => Myo-Inositol + Phosphate | cytosol | 3.1.3.25 | WP_079565005.1 or WP_079566999.1 or WP_079568854.1 | -
Undecaprenyl-diphosphatase | H2O + Undecaprenyl diphosphate => H+ + Phosphate + Undecaprenyl phosphate | cytosol | - | WP_079565759.1 | -
Undecaprenyl phosphate 4-amino-4-deoxy L-arabinose synthase | Undecaprenyl phosphate + Uridine 5''-diphospho-{beta}-4-deoxy-4-amino-L-arabinose => Undecaprenyl phosphate-4-amino-4-deoxy-L-arabinose + UDP | cytosol | - | WP_079565451.1 or WP_079567111.1 or WP_079569368.1 | -
GDP-mannose mannosyl hydrolase | GDP-D-mannose + H2O => GDP + H+ + D-Mannose | cytosol | - | WP_079564105.1 | -
GDP-mannose phyrophosphatase | GDP-D-mannose + H2O => GMP + 2 H+ + D-Mannose 1-phosphate | cytosol | 3.6.1.21 | WP_079564099.1 | -
Mannose-1-phosphate guanylyltransferase (GDP) | GDP + H+ + D-Mannose 1-phosphate => GDP-D-mannose + Phosphate | cytosol | 2.7.7.22 | WP_079566177.1 or WP_079571835.1 | -

Subsystem: Cell Envelope Biosynthesis